Phosphatidylglycerol biosynthesis in Paenibacillus anaericanus

Class: Phospholipid metabolism. Proteins placed by automatic annotation (unreviewed entries).

Sub-pathway: phosphatidylglycerol from CDP-diacylglycerol
Step 1 of 2: CDP-diacylglycerol--glycerol-3-phosphate 1-phosphatidyltransferase (EC 2.7.8.5). Genes: pgsA (EJP82_09000, A0A3S1EJJ3)
  a CDP-1,2-diacyl-sn-glycerol + sn-glycerol 3-phosphate = a 1,2-diacyl-sn-glycero-3-phospho-(1'-sn-glycero-3'-phosphate) + CMP + H(+) [RHEA:12593]
